A KEGG organism pathway
Organism: Tessaracoccus flavus (Prokaryotes > Bacteria > Actinomycetota > Tessaracoccus)
The steps and any description are KEGG's general ones. This genome's genes are matched to them by orthology.

Reactions:
  Palmitoyl-CoA => trans-Hexadec-2-enoyl-CoA. Palmitoyl-CoA + FAD <=> trans-Hexadec-2-enoyl-CoA + FADH2 (R01279, EC 1.3.3.6). Catalysed by acyl-CoA oxidase: RPIT_01915.
  Tetradecanoyl-CoA => trans-Tetradec-2-enoyl-CoA. Tetradecanoyl-CoA + FAD <=> trans-Tetradec-2-enoyl-CoA + FADH2 (R03990, EC 1.3.3.6). Catalysed by acyl-CoA oxidase: RPIT_01915.
  Lauroyl-CoA => 2-trans-Dodecenoyl-CoA. Lauroyl-CoA + FAD <=> 2-trans-Dodecenoyl-CoA + FADH2 (R03857, EC 1.3.3.6). Catalysed by acyl-CoA oxidase: RPIT_01915.
  Decanoyl-CoA => trans-Dec-2-enoyl-CoA. Decanoyl-CoA + FAD <=> trans-Dec-2-enoyl-CoA + FADH2 (R04754, EC 1.3.3.6). Catalysed by acyl-CoA oxidase: RPIT_01915.
  Octanoyl-CoA => trans-Oct-2-enoyl-CoA. Octanoyl-CoA + FAD <=> trans-Oct-2-enoyl-CoA + FADH2 (R03777, EC 1.3.3.6). Catalysed by acyl-CoA oxidase: RPIT_01915.
  Hexanoyl-CoA => trans-Hex-2-enoyl-CoA. Hexanoyl-CoA + FAD <=> trans-Hex-2-enoyl-CoA + FADH2 (R04751, EC 1.3.3.6). Catalysed by acyl-CoA oxidase: RPIT_01915.
  3-Oxohexanoyl-CoA <=> Butanoyl-CoA + Acetyl-CoA. Acetyl-CoA + Butanoyl-CoA <=> CoA + 3-Oxohexanoyl-CoA (R01177, EC 2.3.1.9). Catalysed by acetyl-CoA C-acetyltransferase: RPIT_01925.
  Butanoyl-CoA => Crotonoyl-CoA. Butanoyl-CoA + FAD <=> FADH2 + Crotonoyl-CoA (R01175, EC 1.3.3.6). Catalysed by acyl-CoA oxidase: RPIT_01915.
  Acetoacetyl-CoA <=> Acetyl-CoA. 2 Acetyl-CoA <=> CoA + Acetoacetyl-CoA (R00238, EC 2.3.1.9). Catalysed by acetyl-CoA C-acetyltransferase: RPIT_01925.
  Hexadecanoic acid <=> Palmitoyl-CoA. ATP + Hexadecanoic acid + CoA <=> AMP + Palmitoyl-CoA + Diphosphate (R01280, EC 6.2.1.3). Catalysed by long-chain-fatty-acid---CoA ligase: RPIT_14480, RPIT_08990, RPIT_01950.

Name of this pathway: Fatty acid degradation - Tessaracoccus flavus
KEGG pathway tfl00071
Class: Metabolism > Lipid metabolism

Modules complete in this genome:
  beta-Oxidation, acyl-CoA synthesis (M00086)
